Organism: Piprites chloris. Proteins placed by automatic annotation (unreviewed entries).

Sub-pathway: D-ribose 5-phosphate from D-ribulose 5-phosphate (non-oxidative stage)
Step 1 of 1: ribose-5-phosphate isomerase (EC 5.3.1.6). Genes: Rpia (PIPCHL_R07443, A0A7L0J100)
  aldehydo-D-ribose 5-phosphate = D-ribulose 5-phosphate [RHEA:14657]

Sub-pathway: D-glyceraldehyde 3-phosphate and beta-D-fructose 6-phosphate from D-ribose 5-phosphate and D-xylulose 5-phosphate (non-oxidative stage)
Step 2 of 3: transaldolase (EC 2.2.1.2). Genes: Taldo1 (PIPCHL_R04103, A0A7L0JD16)
  D-sedoheptulose 7-phosphate + D-glyceraldehyde 3-phosphate = D-erythrose 4-phosphate + beta-D-fructose 6-phosphate [RHEA:17053]

Sub-pathway: D-ribulose 5-phosphate from D-glucose 6-phosphate (oxidative stage)
Step 2 of 3: 6-phosphogluconolactonase (EC 3.1.1.31); glucose-6-phosphate dehydrogenase (NADP(+)) (EC 1.1.1.49); glucose-6-phosphate dehydrogenase [NAD(P)(+)] (EC 1.1.1.363); glucose 1-dehydrogenase [NAD(P)(+)] (EC 1.1.1.47). Genes: H6pd (PIPCHL_R07777, A0A7L0IXX9)
  6-phospho-D-glucono-1,5-lactone + H2O = 6-phospho-D-gluconate + H(+) [RHEA:12556]
  D-glucose 6-phosphate + NADP(+) = 6-phospho-D-glucono-1,5-lactone + NADPH + H(+) [RHEA:15841]
  D-glucose 6-phosphate + NAD(+) = 6-phospho-D-glucono-1,5-lactone + NADH + H(+) [RHEA:38215]
  D-glucose + NADP(+) = D-glucono-1,5-lactone + NADPH + H(+) [RHEA:14405]
  2-deoxy-D-glucose 6-phosphate + NADP(+) = 2-deoxy-6-phospho-D-glucono-1,5-lactone + NADPH + H(+) [RHEA:62068]
  D-glucose 6-sulfate + NADP(+) = 6-sulfo-D-glucono-1,5-lactone + NADPH + H(+) [RHEA:62080]
  D-galactose 6-phosphate + NAD(+) = 6-phospho-D-galactono-1,5-lactone + NADH + H(+) [RHEA:62076]
  2-deoxy-D-glucose 6-phosphate + NAD(+) = 2-deoxy-6-phospho-D-glucono-1,5-lactone + NADH + H(+) [RHEA:62064]
  D-glucosamine 6-phosphate + NADP(+) = 2-amino-2-deoxy-6-phospho-D-glucono-1,5-lactone + NADPH + 2 H(+) [RHEA:62088]
  D-galactose 6-phosphate + NADP(+) = 6-phospho-D-galactono-1,5-lactone + NADPH + H(+) [RHEA:62072]
  D-glucose + NAD(+) = D-glucono-1,5-lactone + NADH + H(+) [RHEA:14293]
Step 3 of 3: phosphogluconate dehydrogenase (NADP(+)-dependent, decarboxylating) (EC 1.1.1.44). Genes: Pgd (PIPCHL_R07782, A0A7L0IYM3)
  6-phospho-D-gluconate + NADP(+) = D-ribulose 5-phosphate + CO2 + NADPH [RHEA:10116]

Pathway: pentose phosphate pathway (carbohydrate degradation) in Piprites chloris.
